# Protein translocation > chloroplast > thylakoid membrane SRP insertion system > stromal sorting factor (STIC2)

Organism: Zea mays
Source: MapMan bin assignment (MapMan store resource 537)

Genes assigned to this bin (2):
- LOC100273072 (uncharacterized LOC100273072)
- LOC100273390 (uncharacterized LOC100273390)

Identifier: 23.1.7.2
Parent bin: Protein translocation > chloroplast > thylakoid membrane SRP insertion system
